One subsystem of EMBL GEMs Croceicoccus marinus E4A9, a genome-scale metabolic model of Croceicoccus marinus E4A9: 3 reactions and 1 gene.
The model file names no subsystems; reactions are grouped by the subsystem or pathway that their identifiers have in BiGG, VMH, KEGG or MetaCyc, so a group may be only a fragment of its pathway.

- D-Fructose 1-phosphate <-> Dihydroxyacetone phosphate + D-Glyceraldehyde in the cytosol. D Fructose 1 phosphate D glyceraldehyde 3 phosphate lyase (EC 4.1.2.13), no gene assigned.
- GTP + H+ + D-Mannose 1-phosphate -> GDP-D-mannose + Diphosphate in the cytosol. Mannose 1 phosphate guanylyltransferase (EC 2.7.7.13), encoded by WP_066842845.1.
- NAD+ + D-Sorbitol -> D-Fructose + H+ + NADH in the cytosol. D sorbitol dehydrogenase  D fructose producing (EC 1.1.1.15), no gene assigned.

Subsystem: Fructose and mannose metabolism